# Sphingolipid metabolism - Actinomadura sp. WMMB 499
KEGG pathway actw00600
Organism: Actinomadura sp. WMMB 499 (Prokaryotes > Bacteria > Actinomycetota > Actinomadura)
Derived from the reference map by orthology, which does not show that the pathway is active here.
Class: Metabolism > Lipid metabolism

## Reactions
* Sphingosine 1-phosphate => Ethanolamine phosphate. Sphingosine 1-phosphate <=> Ethanolamine phosphate + Hexadecenal (R06516, EC 4.1.2.27). Catalysed by sphinganine-1-phosphate aldolase: F7P10_26590.
* Sphinganine 1-phosphate => Ethanolamine phosphate. Sphinganine 1-phosphate <=> Ethanolamine phosphate + Hexadecanal (R02464, EC 4.1.2.27). Catalysed by sphinganine-1-phosphate aldolase: F7P10_26590.
* Lactosylceramide => Glucosylceramide. Lactosylceramide + H2O <=> Glucosylceramide + D-Galactose (R03355, EC 3.2.1.23). Catalysed by beta-galactosidase: F7P10_14920.
* Gangliotriaosylceramide-II3 sulfate => Lactosylceramide sulfate. Gangliotriaosylceramide-II3 sulfate + H2O <=> Lactosylceramide sulfate + N-Acetyl-D-galactosamine (R12963, EC 3.2.1.52). Catalysed by hexosaminidase: F7P10_26750.
* GM4 => Galactosylceramide. Galactosylceramide + N-Acetylneuraminate <=> GM4 + H2O (R04018, EC 3.2.1.18). Catalysed by sialidase-1: F7P10_11090, F7P10_18315.
* Globoside => alpha-D-Galactosyl-(1->4)-beta-D-galactosyl-(1->4)-beta-D-glucosyl-(1<->1)-ceramide. alpha-D-Galactosyl-(1->4)-beta-D-galactosyl-(1->4)-beta-D-glucosyl-(1<->1)-ceramide + N-Acetyl-D-galactosamine <=> Globoside + H2O (R04184, EC 3.2.1.52). Catalysed by hexosaminidase: F7P10_26750.
* N-Acetyl-D-galactosaminyl-(N-acetylneuraminyl)-D-galactosyl-D-glucosylceramide => GM3. N-Acetyl-D-galactosaminyl-(N-acetylneuraminyl)-D-galactosyl-D-glucosylceramide + H2O <=> GM3 + N-Acetyl-D-galactosamine (R04586, EC 3.2.1.52). Catalysed by hexosaminidase: F7P10_26750.
* GM3 => Lactosylceramide. Lactosylceramide + N-Acetylneuraminate <=> GM3 + H2O (R03491, EC 3.2.1.18). Catalysed by sialidase-1: F7P10_11090, F7P10_18315.
* GA2 => Lactosylceramide. GA2 + H2O <=> Lactosylceramide + N-Acetyl-D-galactosamine (R03492, EC 3.2.1.52). Catalysed by hexosaminidase: F7P10_26750.
